Proline degradation in Olivibacter SDN3

Genome GCF_014334135.1 (Bacteroidota); 2 of 2 orthologous groups present.

- AdhE, Succinate-semialdehyde dehydrogenase (COG1012; EC 1.2.1.16): H8S90_RS01785 (WP_187340921.1, 544 aa), H8S90_RS03260 (WP_187341171.1, 455 aa), H8S90_RS03865 (WP_187341282.1, 496 aa), H8S90_RS06080 (WP_187341684.1, 504 aa), H8S90_RS13425 (WP_187338382.1, 500 aa), H8S90_RS18830 (WP_187339369.1, 464 aa), H8S90_RS19405 (WP_187339466.1, 542 aa), H8S90_RS25720 (WP_187340592.1, 479 aa)
- PutA, Proline dehydrogenase (COG0506; EC 1.5.5.2): H8S90_RS11975 (WP_187342744.1, 400 aa)
